Upstream protein: RtcA
Organism: Mus musculus (translated from human by orthology)
Modification: phosphorylation
Evidence: text mining, prediction, high-throughput screens or automatic expansion of pathway diagrams; not curated as such by hand; the effect may be indirect
Protein name: RNA 3'-terminal phosphate cyclase

Proteins and sites reported downstream:
Gsk3b: Ser9 [REACH, Sparser; PMID 28957873]